Carbohydrate-active enzymes of one genome, by CAZy family (locus or protein name [GenBank protein]).
Glycoside Hydrolases (GH) in 42 proteins; GlycosylTransferases (GT) in 58 proteins; Carbohydrate Esterases (CE) in 3 proteins; Carbohydrate-Binding Modules (CBM) in 9 proteins

GH1
  PWF83_20490 [WEA08297.1]
  PWF83_14750 [WEA04972.1]
  PWF83_03980 [WEA06580.1]
  PWF83_11735 [WEA04419.1]
GH2
  PWF83_14705 [WEA04964.1]
GH3
  PWF83_12905 (BglX) [WEA04635.1]
  PWF83_11440 (NagZ) [WEA04364.1]
GH4
  PWF83_16060 [WEA05210.1]
GH8
  PWF83_18165 [WEA05595.1]
GH9
  PWF83_04465 [WEA06671.1]
GH13
  PWF83_00665 (TreC) [WEA05966.1]
  PWF83_20215 (TreY) [WEA08243.1]
  PWF83_01155 [WEA06063.1]
GH15
  PWF83_12940 [WEA04642.1]
  PWF83_20355 [WEA08271.1]
GH20
  PWF83_16305 [WEA05255.1]
GH23
  PWF83_11245 (EmtA) [WEA04328.1]
  PWF83_05185 (MltF) [WEA06789.1]
  PWF83_03575 (SltY) [WEA07631.1]
  PWF83_03720 (MltC) [WEA06529.1]
GH23+CBM50+CBM50
  PWF83_15120 (MltD) [WEA05036.1]
GH24
  PWF83_14920 [WEA05001.1]
  PWF83_18490 [WEA05656.1]
GH31
  PWF83_08150 [WEA07339.1]
GH32
  PWF83_20890 [WEA08376.1]
GH33
  PWF83_16860 [WEA05360.1]
GH37
  PWF83_15965 (TreF) [WEA07763.1]
  PWF83_11220 (TreA) [WEA04323.1]
GH43
  PWF83_15585 [WEA05118.1]
GH73
  PWF83_11560 (FlgJ) [WEA04388.1]
  PWF83_03475 (TssI) [WEA06485.1]
GH77
  PWF83_01135 (MalQ) [WEA06059.1]
  PWF83_21000 (MalQ) [WEA08397.1]
GH102
  PWF83_04230 (MltA) [WEA06626.1]
GH103
  PWF83_04490 (MltB) [WEA06675.1]
GH186
  PWF83_11720 [WEA07717.1]
  PWF83_06560 [WEA07041.1]
GHnc
  PWF83_11485 (MltG) [WEA04373.1]
GT1
  PWF83_22385 [WEA08040.1]
GT2
  PWF83_21225 (ArnC) [WEA07821.1]
  PWF83_05160 [WEA06785.1]
  PWF83_11715 (MdoH) [WEA04416.1]
  PWF83_18140 (BcsA) [WEA05590.1]
  PWF83_14860 [WEA04992.1]
  PWF83_16840 [WEA05356.1]
  PWF83_14870 [WEA04994.1]
  PWF83_00680 [WEA05969.1]
  PWF83_18725 [WEA05700.1]
  PWF83_18185 (BcsA) [WEA05599.1]
  PWF83_12150 [WEA04491.1]
  PWF83_07110 [WEA07145.1]
  PWF83_18745 [WEA05704.1]
  PWF83_07115 [WEA07146.1]
  PWF83_11790 [WEA04429.1]
GT2+GT2
  PWF83_08005 [WEA07313.1]
GT4
  PWF83_18735 [WEA05702.1]
  PWF83_07135 [WEA07150.1]
  PWF83_18715 [WEA07783.1]
  PWF83_18675 [WEA05691.1]
  PWF83_07120 [WEA07147.1]
  PWF83_07180 [WEA07159.1]
  PWF83_07160 [WEA07155.1]
GT5
  PWF83_17440 (GlgA) [WEA05471.1]
GT8
  PWF83_16850 [WEA05358.1]
  PWF83_07365 [WEA07194.1]
GT9
  PWF83_00335 [WEA05907.1]
  PWF83_18705 (RfaC) [WEA05697.1]
  PWF83_18730 (RfaQ) [WEA05701.1]
  PWF83_18700 (RfaF) [WEA05696.1]
GT19
  PWF83_15255 (LpxB) [WEA05057.1]
GT20
  PWF83_21840 [WEA07936.1]
  PWF83_10940 (OtsA) [WEA04276.1]
GT25
  PWF83_07630 [WEA07243.1]
GT26
  PWF83_17990 (WecG) [WEA05562.1]
GT28
  PWF83_15690 (MurG) [WEA05139.1]
GT30
  PWF83_18740 (WaaA) [WEA05703.1]
GT35
  PWF83_01130 (MalP) [WEA06058.1]
  PWF83_20995 (MalP) [WEA08396.1]
  PWF83_17435 (GlgP) [WEA05470.1]
GT51
  PWF83_01215 (MrcA) [WEA06075.1]
  PWF83_15405 (MrcB) [WEA05086.1]
  PWF83_16660 (MtgA) [WEA05322.1]
  PWF83_05290 (PbpC) [WEA07647.1]
GT56
  PWF83_18000 [WEA05564.1]
GT81
  PWF83_07775 [WEA07269.1]
GT83
  PWF83_21210 (ArnT) [WEA08424.1]
GT101
  PWF83_09385 [WEA07565.1]
GT119
  PWF83_13550 (MrdB) [WEA07736.1]
  PWF83_15695 (FtsW) [WEA05140.1]
GT120
  PWF83_17995 (WzyE) [WEA05563.1]
GT121
  PWF83_18805 [WEA05716.1]
  PWF83_16845 [WEA05357.1]
GT122
  PWF83_00200 [WEA05882.1]
GTnc
  PWF83_10325 [WEA04163.1]
  PWF83_00685 [WEA05970.1]
  PWF83_07175 [WEA07158.1]
CE4
  PWF83_15075 (PuuE) [WEA05029.1]
CE9
  PWF83_13405 (NagA) [WEA07735.1]
CE11
  PWF83_15660 (LpxC) [WEA05133.1]
CBM48+GH13
  PWF83_17455 (GlgB) [WEA05474.1]
  PWF83_20220 (TreZ) [WEA08244.1]
  PWF83_20210 (GlgX) [WEA08242.1]
  PWF83_17450 (GlgX) [WEA05473.1]
CBM50
  PWF83_14475 (LysM) [WEA04919.1]
  PWF83_08450 (MepM) [WEA07395.1]
  PWF83_04475 (NlpD) [WEA06673.1]
CBM50+CBM50
  PWF83_01955 (AmiB) [WEA06209.1]

The entry described above is Pantoea dispersa VWJL.P1.